Organism: Pseudescherichia vulneris NBRC 102420. Proteins placed by automatic annotation (unreviewed entries).

Member: alpha,alpha-trehalose-phosphate synthase (UDP-forming) (EC 2.4.1.15). Genes: otsA (EV102420_10_01470, A0A090V0G3)
  D-glucose 6-phosphate + UDP-alpha-D-glucose = alpha,alpha-trehalose 6-phosphate + UDP + H(+) [RHEA:18889]
Member: trehalose-phosphatase (EC 3.1.3.12). Genes: otsB (EV102420_10_01480, A0A090V0N4)
  alpha,alpha-trehalose 6-phosphate + H2O = alpha,alpha-trehalose + phosphate [RHEA:23420]
Other members. Genes: treZ (EV102420_09_01520, A0A090UZR6)

Pathway: trehalose biosynthesis (glycan biosynthesis) in Pseudescherichia vulneris NBRC 102420.
